Pentose phosphate pathway in Gordonia effusa NBRC 100432

Class: Carbohydrate degradation. Proteins placed by automatic annotation (unreviewed entries).

Sub-pathway: D-glyceraldehyde 3-phosphate and beta-D-fructose 6-phosphate from D-ribose 5-phosphate and D-xylulose 5-phosphate (non-oxidative stage)
Step 2 of 3: transaldolase (EC 2.2.1.2). Genes: tal (GOEFS_049_00100, H0QZD8)
  D-sedoheptulose 7-phosphate + D-glyceraldehyde 3-phosphate = D-erythrose 4-phosphate + beta-D-fructose 6-phosphate [RHEA:17053]

Sub-pathway: D-ribulose 5-phosphate from D-glucose 6-phosphate (oxidative stage)
Step 1 of 3: glucose-6-phosphate dehydrogenase (NADP(+)) (EC 1.1.1.49); glucose-6-phosphate dehydrogenase [NAD(P)(+)] (EC 1.1.1.363). Genes: zwf (GOEFS_049_00110, H0QZD9), zwf (GOEFS_121_00050, H0R6A2)
  D-glucose 6-phosphate + NADP(+) = 6-phospho-D-glucono-1,5-lactone + NADPH + H(+) [RHEA:15841]
Step 2 of 3: 6-phosphogluconolactonase (EC 3.1.1.31). Genes: pgl (GOEFS_049_00130, H0QZE1)
  6-phospho-D-glucono-1,5-lactone + H2O = 6-phospho-D-gluconate + H(+) [RHEA:12556]
Step 3 of 3: phosphogluconate dehydrogenase (NADP(+)-dependent, decarboxylating) (EC 1.1.1.44). Genes: gnd (GOEFS_105_00420, H0R4N0)
  6-phospho-D-gluconate + NADP(+) = D-ribulose 5-phosphate + CO2 + NADPH [RHEA:10116]
